Ubiquinone biosynthesis in Dinoroseobacter shibae DFL 12 = DSM 16493

Class: Cofactor biosynthesis. Proteins placed by automatic annotation (unreviewed entries).

Member: 4-hydroxybenzoate polyprenyltransferase (EC 2.5.1.39). Genes: ubiA (Dshi_3100, A8LL84)
  all-trans-octaprenyl diphosphate + 4-hydroxybenzoate = 4-hydroxy-3-(all-trans-octaprenyl)benzoate + diphosphate [RHEA:27782]
Other members. Genes: ubiH (Dshi_0062, A8LJY5), ubiB (Dshi_3367, A8LNK6), Dshi_2392 (A8LS35)
